# Phenylalanine, tyrosine and tryptophan biosynthesis - Marinobacter flavimaris
KEGG pathway mfli00400
Organism: Marinobacter flavimaris (Prokaryotes > Bacteria > other Gammaproteobacteria > Marinobacter)
Derived from the reference map by orthology, which does not show that the pathway is active here.
Only part of this genome's gene assignments is listed here.
Class: Metabolism > Amino acid metabolism

[Shikimate pathway, phosphoenolpyruvate + erythrose-4P => chorismate (module M00022, complete in this genome)]
(1) Phosphoenolpyruvate + D-Erythrose 4-phosphate => 2-Dehydro-3-deoxy-D-arabino-heptonate 7-phosphate. Phosphoenolpyruvate + D-Erythrose 4-phosphate + H2O <=> 2-Dehydro-3-deoxy-D-arabino-heptonate 7-phosphate + Orthophosphate (R01826, EC 2.5.1.54). Catalysed by 3-deoxy-7-phosphoheptulonate synthase: ACGK9W_14335.
(2) 2-Dehydro-3-deoxy-D-arabino-heptonate 7-phosphate => 3-Dehydroquinate. 2-Dehydro-3-deoxy-D-arabino-heptonate 7-phosphate <=> 3-Dehydroquinate + Orthophosphate (R03083, EC 4.2.3.4). Catalysed by 3-dehydroquinate synthase: aroB (ACGK9W_21075).
(3) 3-Dehydroquinate <=> 3-Dehydroshikimate. 3-Dehydroquinate <=> 3-Dehydroshikimate + H2O (R03084, EC 4.2.1.10). Catalysed by 3-dehydroquinate dehydratase II: aroQ (ACGK9W_14155).
(4) 3-Dehydroshikimate <=> Shikimate. Shikimate + NADP+ <=> 3-Dehydroshikimate + NADPH + H+ (R02413, EC 1.1.1.25). Catalysed by shikimate dehydrogenase: aroE (ACGK9W_16925).
(5) Shikimate => Shikimate 3-phosphate. Reaction R02412.
(6) Shikimate 3-phosphate <=> 5-O-(1-Carboxyvinyl)-3-phosphoshikimate. Reaction R03460.
(7) 5-O-(1-Carboxyvinyl)-3-phosphoshikimate => Chorismate. 5-O-(1-Carboxyvinyl)-3-phosphoshikimate <=> Chorismate + Orthophosphate (R01714, EC 4.2.3.5). Catalysed by chorismate synthase: aroC (ACGK9W_07030).

[Tryptophan biosynthesis, chorismate => tryptophan (module M00023, complete in this genome)]
(1) Chorismate => Anthranilate. Chorismate + Ammonia <=> Anthranilate + Pyruvate + H2O (R00985, EC 4.1.3.27). Catalysed by anthranilate synthase component I: trpE (ACGK9W_14490). Alternatively: Chorismate + L-Glutamine <=> Anthranilate + Pyruvate + L-Glutamate (R00986, EC 4.1.3.27). Catalysed by anthranilate synthase component I: trpE.
(2) Anthranilate <=> N-(5-Phospho-D-ribosyl)anthranilate. Reaction R01073.
(3) N-(5-Phospho-D-ribosyl)anthranilate <=> 1-(2-Carboxyphenylamino)-1-deoxy-D-ribulose 5-phosphate. Reaction R03509.
(4) 1-(2-Carboxyphenylamino)-1-deoxy-D-ribulose 5-phosphate <=> Indoleglycerol phosphate. 1-(2-Carboxyphenylamino)-1-deoxy-D-ribulose 5-phosphate <=> Indoleglycerol phosphate + CO2 + H2O (R03508, EC 4.1.1.48). Catalysed by indole-3-glycerol phosphate synthase: trpC (ACGK9W_14505).
(5) Indoleglycerol phosphate <=> L-Tryptophan. L-Serine + Indoleglycerol phosphate <=> L-Tryptophan + D-Glyceraldehyde 3-phosphate + H2O (R02722, EC 4.2.1.20). Catalysed by tryptophan synthase alpha chain: trpA (ACGK9W_06975).

[Further reactions]
  Chorismate <=> Prephenate (R01715, EC 5.4.99.5). Catalysed by chorismate mutase / prephenate dehydratase: pheA (ACGK9W_04350).
  Prephenate => Phenylpyruvate. Prephenate <=> Phenylpyruvate + H2O + CO2 (R01373, EC 4.2.1.51). Catalysed by chorismate mutase / prephenate dehydratase: pheA.
  Phenylpyruvate <=> L-Phenylalanine. L-Phenylalanine + 2-Oxoglutarate <=> Phenylpyruvate + L-Glutamate (R00694, EC 2.6.1.1, 2.6.1.9). Catalysed by aspartate aminotransferase: ACGK9W_14405; histidinol-phosphate aminotransferase: hisC (ACGK9W_04355), hisC (ACGK9W_10025).
  3-(4-Hydroxyphenyl)pyruvate <=> L-Tyrosine. L-Tyrosine + 2-Oxoglutarate <=> 3-(4-Hydroxyphenyl)pyruvate + L-Glutamate (R00734, EC 2.6.1.1, 2.6.1.9). Catalysed by aspartate aminotransferase: ACGK9W_14405; histidinol-phosphate aminotransferase: hisC.
  L-Arogenate => L-Phenylalanine. L-Arogenate <=> L-Phenylalanine + H2O + CO2 (R00691, EC 4.2.1.51). Catalysed by chorismate mutase / prephenate dehydratase: pheA.
  Indoleglycerol phosphate <=> Indole. Indoleglycerol phosphate <=> Indole + D-Glyceraldehyde 3-phosphate (R02340, EC 4.2.1.20). Catalysed by tryptophan synthase alpha chain: trpA.
  Indole => L-Tryptophan. L-Serine + Indole <=> L-Tryptophan + H2O (R00674, EC 4.2.1.20). Catalysed by tryptophan synthase alpha chain: trpA.

[Modules complete in this genome]
  Shikimate pathway, phosphoenolpyruvate + erythrose-4P => chorismate (M00022)
  Tryptophan biosynthesis, chorismate => tryptophan (M00023)
